Organism: Knoellia remsis. Proteins placed by automatic annotation (unreviewed entries).

Other members. Genes: pafA (BCF74_12327, A0A2T0UA91), prcA (BCF74_12330, A0A2T0UAA6), pup (BCF74_12332, A0A2T0UAH0), prcB (BCF74_12331, A0A2T0UAK8)

Pathway: proteasomal Pup-dependent pathway (protein degradation) in Knoellia remsis.
